Aromatic Compound degradation in Roseomonas aerilata DSM 19363
Subsystem of EMBL GEMs Roseomonas aerilata DSM 19363, a genome-scale metabolic model of Roseomonas aerilata DSM 19363. It holds 5 reactions and 5 genes.
The model file names no subsystems; reactions are grouped by the subsystem or pathway that their identifiers have in BiGG, VMH, KEGG or MetaCyc, so a group may be only a fragment of its pathway.

1. Benzoate CoA ligase (BCOALIG), EC 6.2.1.25
   ATP + CoA + 4 H+ + Benzoate → AMP + Diphosphate + Benzoyl-CoA  (cytosol)
   Genes: WP_043831297.1

2. Benzoylsuccinyl-CoA thiolase (BSCT)
   CoA + 4 H+ + O-Succinylbenzoyl-CoA ⇌ Succinyl-CoA + Benzoyl-CoA  (cytosol)

3. VNDH 2 (VNDH_2), EC 1.2.1.64
   H2O + NAD+ + 4-Hydroxybenzaldehyde → 4-Hydroxybenzoate + 2 H+ + NADH  (cytosol)
   Genes: WP_084698456.1

4. 4-hydroxybenzoate--coenzyme A ligase (BCOALIG2), EC 6.2.1.27
   4-Hydroxybenzoate + ATP + CoA → AMP + Diphosphate + 4 hydroxybenoyl CoA  (cytosol)
   Genes: WP_043831297.1

5. 4-hydroxybenzoylCoA reducatse (4HBZR)
   6 H+ + 4 hydroxybenoyl CoA + Ferredoxin (reduced form 4:2) → H2O + Benzoyl-CoA + Ferredoxin (oxidized form 4:2)  (cytosol)
   Genes: WP_043829957.1 and WP_043835902.1 and WP_052402524.1